CDP-diacylglycerol biosynthesis in Cryobacterium tepidiphilum

Class: Phospholipid metabolism. Proteins placed by automatic annotation (unreviewed entries).

Sub-pathway: CDP-diacylglycerol from sn-glycerol 3-phosphate
Step 3 of 3: phosphatidate cytidylyltransferase (EC 2.7.7.41). Genes: EEJ31_11990 (A0A3M8KYW0)
  a 1,2-diacyl-sn-glycero-3-phosphate + CTP + H(+) = a CDP-1,2-diacyl-sn-glycerol + diphosphate [RHEA:16229]
